MapMan bin: Protein translocation > peroxisome > importomer translocation system > receptor export system
Species: Sequoiadendron giganteum
Database: MapMan bin assignment (PLAZA 5.0)
Identifier: 23.4.1.5
Parent bin: Protein translocation > peroxisome > importomer translocation system
Child terms with annotated genes: Protein translocation > peroxisome > importomer translocation system > receptor export system > Pex1-Pex6 subcomplex (4); Protein translocation > peroxisome > importomer translocation system > receptor export system > PEX1-PEX6 membrane anchor component PEX26 (3)

Protein translocation > peroxisome > importomer translocation system > receptor export system > Pex1-Pex6 subcomplex (4):
SEGI_16067, SEGI_19101, SEGI_28649, SEGI_30204

Protein translocation > peroxisome > importomer translocation system > receptor export system > PEX1-PEX6 membrane anchor component PEX26 (3):
SEGI_02099, SEGI_03452, SEGI_30577
